Organism: Lophium mytilinum. Proteins placed by automatic annotation (unreviewed entries).

Other members. Genes: BU16DRAFT_467338 (A0A6A6QIA1), BU16DRAFT_619258 (A0A6A6QNX5), BU16DRAFT_609601 (A0A6A6QXZ2), BU16DRAFT_458491 (A0A6A6R064), BU16DRAFT_506380 (A0A6A6R0K3)

Pathway: L-arabinan degradation (glycan metabolism) in Lophium mytilinum.
